1823756.4 (emmamglass/ProbioticsAndWomensHealth): Pyruvate metabolism
Organism: Peptidiphaga gingivicola
12 reactions and 19 genes.
The model file names no subsystems; reactions are grouped by the subsystem or pathway that their identifiers have in BiGG, VMH, KEGG or MetaCyc, so a group may be only a fragment of its pathway.
The model names genes by KEGG entries, such as salk:FBQ74_06625. These are probably homologs, not this organism's own genes.

1. Glyoxalase Ii (rxn33079_c), EC 3.1.2.6
   (R)-S-Lactoylglutathione + H2O <=> GSH + D-Lactate + H+  (cytosol)
   Genes: salk:FBQ74_06625 or gka:GK2439 or pfr:PFREUD_02470 or asg:FB03_01625

2. (R)-S-Lactoylglutathione methylglyoxal-lyase (isomerizing) (rxn38132_c), EC 4.4.1.5
   (R)-S-Lactoylglutathione <=> 2-Oxopropanal + GSH  (cytosol)
   Genes: lmf:LMOf2365_1111 or cbal:M667_01425 or kfl:Kfla_2674 or bme:BMEI0164 or ppi:YSA_06744

3. (R)-Lactate Hydro-Lyase (rxn08659_c), EC 4.2.1.130
   H2O + 2-Oxopropanal => H+ + D-Lactate  (cytosol)
   Genes: avc:NCTC10951_01353

4. 'malic' enzyme (rxn37872_c), EC 1.1.1.38, 1.1.1.39
   L-Malate + NAD <=> NADH + CO2 + Pyruvate  (cytosol)
   Genes: ahe:Arch_0422

5. Pyruvate Formate Lyase (rxn34258_c), EC 2.3.1.54
   CoA + Pyruvate <=> Acetyl-CoA + Formate  (cytosol)
   Genes: actt:DDD63_08410 or avu:BK816_04665

6. Acetyl Adenylate:Coa Acetyltransferase (rxn33484_c), EC 6.2.1.1
   CoA + Acetyl adenylate <=> AMP + Acetyl-CoA + H+  (cytosol)
   Genes: mmv:MYCMA_0219

7. Acetyl-CoA:propanoate CoA-transferase (rxn00677_c), EC 2.8.3.1
   Acetyl-CoA + Propionate <=> Acetate + Propionyl-CoA  (cytosol)
   Genes: actt:DDD63_10505

8. ATP:acetate adenylyltransferase (rxn32413_c), EC 6.2.1.1
   ATP + Acetate => Acetyl adenylate + PPi  (cytosol)
   Genes: mmv:MYCMA_0219

9. L-Lactate Dehydrogenase (Ferricytochrome) (rxn35452_c), EC 1.1.2.3
   2 Cytochrome c3+ + L-Lactate <=> Pyruvate + 2 H+ + 2 Cytochrome c2+  (cytosol)
   Genes: ppc:HMPREF9154_1598

10. NTP:pyruvate O2-phosphotransferase (rxn01667_c), EC 2.7.1.40
   NTP + Pyruvate <=> NDP + Phosphoenolpyruvate + H+  (cytosol)
   Genes: tpy:CQ11_00325

11. Phosphoenolpyruvate Carboxykinase (Pyrophosphate) (rxn32303_c), EC 4.1.1.38
   PPi + Oxaloacetate <=> Phosphate + CO2 + Phosphoenolpyruvate  (cytosol)
   Genes: avc:NCTC10951_02266

12. Ppdk (rxn20655_c), EC 2.7.9.1
   ATP + Phosphate + Pyruvate => PPi + AMP + Phosphoenolpyruvate + 2 H+  (cytosol)
   Genes: arca:HC352_01175